A KEGG organism pathway
Organism: Thermogutta terrifontis (Prokaryotes > Bacteria > Planctomycetota > Thermogutta)
Derived from the reference map by orthology, which does not show that the pathway is active here.

[Reaction sequence 1]
1. D-Ribulose 5-phosphate <=> D-Arabinose 5-phosphate. D-Arabinose 5-phosphate <=> D-Ribulose 5-phosphate (R01530, EC 5.3.1.13). Catalysed by arabinose-5-phosphate isomerase: THTE_1712.
2. D-Arabinose 5-phosphate => 3-Deoxy-D-manno-octulosonate 8-phosphate. 3-Deoxy-D-manno-octulosonate 8-phosphate + Orthophosphate <=> Phosphoenolpyruvate + D-Arabinose 5-phosphate + H2O (R03254, EC 2.5.1.55). Catalysed by 2-dehydro-3-deoxyphosphooctonate aldolase (KDO 8-P synthase): THTE_1264.
3. 3-Deoxy-D-manno-octulosonate 8-phosphate => 3-Deoxy-D-manno-octulosonate. 3-Deoxy-D-manno-octulosonate 8-phosphate + H2O <=> 3-Deoxy-D-manno-octulosonate + Orthophosphate (R03350, EC 3.1.3.45). Catalysed by 3-deoxy-D-manno-octulosonate 8-phosphate phosphatase (KDO 8-P phosphatase): THTE_1711.
4. 3-Deoxy-D-manno-octulosonate => CMP-3-deoxy-D-manno-octulosonate. CTP + 3-Deoxy-D-manno-octulosonate <=> Diphosphate + CMP-3-deoxy-D-manno-octulosonate (R03351, EC 2.7.7.38). Catalysed by 3-deoxy-manno-octulosonate cytidylyltransferase (CMP-KDO synthetase): THTE_3048.

[Reaction sequence 2]
1. D-Glucose 1-phosphate => dTDP-glucose. dTTP + D-Glucose 1-phosphate <=> Diphosphate + dTDP-glucose (R02328, EC 2.7.7.24). Catalysed by glucose-1-phosphate thymidylyltransferase: THTE_2683, THTE_3010.
2. dTDP-glucose => dTDP-4-oxo-6-deoxy-D-glucose. dTDP-glucose <=> dTDP-4-oxo-6-deoxy-D-glucose + H2O (R06513, EC 4.2.1.46). Catalysed by dTDP-glucose 4,6-dehydratase: THTE_3009.
3. dTDP-4-oxo-6-deoxy-D-glucose <=> dTDP-4-dehydro-beta-L-rhamnose (R06514, EC 5.1.3.13). Catalysed by dTDP-4-dehydrorhamnose 3,5-epimerase: THTE_2558.
4. dTDP-4-dehydro-beta-L-rhamnose => dTDP-L-rhamnose. dTDP-L-rhamnose + NADP+ <=> dTDP-4-dehydro-beta-L-rhamnose + NADPH + H+ (R02777, EC 1.1.1.133). Catalysed by dTDP-4-dehydrorhamnose reductase: THTE_1648.

[Reaction sequence 3]
1. D-Glucose 1-phosphate => dTDP-glucose. Reaction R02328 (THTE_2683, THTE_3010), as in step 1 of reaction sequence 2.
2. dTDP-glucose => dTDP-4-oxo-6-deoxy-D-glucose. Reaction R06513 (THTE_3009), as in step 2 of reaction sequence 2.
3. dTDP-4-oxo-6-deoxy-D-glucose => dTDP-4-amino-4,6-dideoxy-D-galactose. dTDP-4-amino-4,6-dideoxy-D-galactose + 2-Oxoglutarate <=> dTDP-4-oxo-6-deoxy-D-glucose + L-Glutamate (R04438, EC 2.6.1.59). Catalysed by dTDP-4-amino-4,6-dideoxygalactose transaminase: THTE_2348.
4. dTDP-4-amino-4,6-dideoxy-D-galactose => dTDP-4-acetamido-4,6-dideoxy-alpha-D-galactose. Acetyl-CoA + dTDP-4-amino-4,6-dideoxy-D-galactose <=> CoA + dTDP-4-acetamido-4,6-dideoxy-alpha-D-galactose (R10142, EC 2.3.1.210). Catalysed by dTDP-4-amino-4,6-dideoxy-D-galactose acyltransferase: THTE_2347.

[Reaction sequence 4]
1. GDP-mannose => GDP-4-dehydro-6-deoxy-D-mannose. GDP-mannose <=> GDP-4-dehydro-6-deoxy-D-mannose + H2O (R00888, EC 4.2.1.47). Catalysed by GDPmannose 4,6-dehydratase: THTE_4382.
2. GDP-4-dehydro-6-deoxy-D-mannose => GDP-6-deoxy-D-mannose. GDP-6-deoxy-D-mannose + NAD+ <=> GDP-4-dehydro-6-deoxy-D-mannose + NADH + H+ (R03397, EC 1.1.1.281). Catalysed by GDP-4-dehydro-6-deoxy-D-mannose reductase: THTE_3576. Alternatively: GDP-6-deoxy-D-mannose + NADP+ <=> GDP-4-dehydro-6-deoxy-D-mannose + NADPH + H+ (R03399, EC 1.1.1.281). Catalysed by GDP-4-dehydro-6-deoxy-D-mannose reductase: THTE_3576.

[Reaction sequence 5 (genes listed for only part of it)]
1. UDP-N-acetyl-alpha-D-glucosamine => UDP-N-acetyl-2-amino-2-deoxy-D-glucuronate. UDP-N-acetyl-alpha-D-glucosamine + 2 NAD+ + H2O <=> UDP-N-acetyl-2-amino-2-deoxy-D-glucuronate + 2 NADH + 2 H+ (R00421, EC 1.1.1.136). Catalysed by UDP-N-acetyl-D-glucosamine dehydrogenase: THTE_1439.
2. UDP-N-acetyl-2-amino-2-deoxy-D-glucuronate <=> UDP-N-acetyl-D-galactosaminuronic acid (R08706, EC 5.1.3.45). Catalysed by UDP-N-acetylglucosamine/UDP-N-acetyl-alpha-D-glucosaminouronate 4-epimerase: THTE_4151.
3. From the substrate of step 1: UDP-N-acetyl-alpha-D-glucosamine <=> UDP-N-acetyl-D-galactosamine (R00418, EC 5.1.3.7). Catalysed by UDP-N-acetylglucosamine/UDP-N-acetyl-alpha-D-glucosaminouronate 4-epimerase: THTE_4151.
4. UDP-N-acetyl-D-galactosamine => UDP-N-acetyl-D-galactosaminuronic acid. Reaction R06894. No gene is listed for this step.

[Reaction sequence 6 (genes listed for only part of it)]
1. Sedoheptulose 7-phosphate <=> D-glycero-alpha-D-manno-Heptose 7-phosphate (R09769, EC 5.3.1.28). Catalysed by D-sedoheptulose 7-phosphate isomerase: THTE_3494.
2. D-glycero-alpha-D-manno-Heptose 7-phosphate => D-glycero-alpha-D-manno-Heptose 1,7-bisphosphate. D-glycero-alpha-D-manno-Heptose 7-phosphate + ATP <=> D-glycero-alpha-D-manno-Heptose 1,7-bisphosphate + ADP (R09770, EC 2.7.1.168). Catalysed by D-glycero-alpha-D-manno-heptose-7-phosphate kinase: THTE_1816.
3. D-glycero-alpha-D-manno-Heptose 1,7-bisphosphate => D-glycero-alpha-D-manno-Heptose 1-phosphate. Reaction R09771. No gene is listed for this step.
4. D-glycero-alpha-D-manno-Heptose 1-phosphate => GDP-D-glycero-alpha-D-manno-heptose. Reaction R09772. No gene is listed for this step.

[Further reactions]
- UDP-glucose => UDP-glucuronate. UDP-glucose + H2O + 2 NAD+ <=> UDP-glucuronate + 2 NADH + 2 H+ (R00286, EC 1.1.1.22). Catalysed by UDPglucose 6-dehydrogenase: THTE_3284.
- Sedoheptulose 7-phosphate <=> D-glycero-beta-D-manno-Heptose 7-phosphate (R05645, EC 5.3.1.28). Catalysed by D-sedoheptulose 7-phosphate isomerase: THTE_3494.
- UDP-N-acetyl-2-amino-2-deoxy-D-glucuronate => UDP-2-acetamido-2-deoxy-alpha-D-ribo-hex-3-uluronate. UDP-N-acetyl-2-amino-2-deoxy-D-glucuronate + NAD+ <=> UDP-2-acetamido-2-deoxy-alpha-D-ribo-hex-3-uluronate + NADH + H+ (R10140, EC 1.1.1.335). Catalysed by UDP-N-acetyl-2-amino-2-deoxyglucuronate dehydrogenase: THTE_2673.
- UDP-N-acetyl-alpha-D-glucosamine <=> UDP-N-acetyl-D-mannosamine (R00420, EC 5.1.3.14). Catalysed by UDP-N-acetylglucosamine 2-epimerase (non-hydrolysing): THTE_2341.
- D-Mannose 1-phosphate <=> GDP-mannose. GTP + D-Mannose 1-phosphate <=> Diphosphate + GDP-mannose (R00885, EC 2.7.7.13). Catalysed by mannose-1-phosphate guanylyltransferase: THTE_4176.
- D-Glucose 1-phosphate <=> UDP-glucose. UTP + D-Glucose 1-phosphate <=> Diphosphate + UDP-glucose (R00289, EC 2.7.7.9). Catalysed by UTP--glucose-1-phosphate uridylyltransferase: THTE_1815.
- N-Acetyl-alpha-D-glucosamine 1-phosphate => UDP-N-acetyl-alpha-D-glucosamine. UTP + N-Acetyl-alpha-D-glucosamine 1-phosphate <=> Diphosphate + UDP-N-acetyl-alpha-D-glucosamine (R00416, EC 2.7.7.23). Catalysed by UDP-N-acetylglucosamine/UDP-N-acetylgalactosamine diphosphorylase: THTE_2792.

Name of this pathway: O-Antigen nucleotide sugar biosynthesis - Thermogutta terrifontis
KEGG pathway ttf00541
Class: Metabolism > Glycan biosynthesis and metabolism

[Modules complete in this genome]
- CMP-KDO biosynthesis, ribulose-5P => CMP-KDO (M00063)
- dTDP-L-Rha biosynthesis, Glc-1P => dTDP-L-Rha (M00793)
- dTDP-D-Fuc4NAc biosynthesis, Glc-1P => dTDP-D-Fuc4NAc (M01025)
- GDP-D-Rha biosynthesis, GDP-Man => GDP-D-Rha (M01018)
